AGORA2 Fusobacterium nucleatum 13 3C: Lipopolysaccharide biosynthesis
Organism: Fusobacterium nucleatum 13 3C
30 reactions and 19 genes.

1. 3-deoxy-D-manno-octulosonic-acid 8-phosphate synthease, reversible, EC 2.5.1.55
   D-Arabinose 5-phosphate + H2O + Phosphoenolpyruvate <-> 3-Deoxy-D-manno-octulosonate 8-phosphate + phosphate  (cytosol)
   Genes: HMPREF2085_RS05885

2. 3-deoxy-manno-octulosonate-8-phosphatase, EC 3.1.3.45
   H2O + 3-Deoxy-D-manno-octulosonate 8-phosphate -> 3-Deoxy-D-manno-2-octulosonate + phosphate  (cytosol)
   Genes: HMPREF2085_RS04285

3. 3-deoxy-manno-octulosonate cytidylyltransferase, EC 2.7.7.38
   CTP + 3-Deoxy-D-manno-2-octulosonate -> CMP-3-deoxy-D-manno-octulosonate + Diphosphate  (cytosol)
   Genes: HMPREF2085_RS08160

4. 3-deoxy-D-manno-octulosonic acid transferase, EC 2.4.99.13
   CMP-3-deoxy-D-manno-octulosonate + KDO-lipid IV(A) <-> CMP + H+ + KDO(2)-lipid IV(A)  (cytosol)
   Genes: HMPREF2085_RS03290

5. Endotoxin Synthesis (lauroyl transferase), EC 2.3.1.-
   Dodecanoyl-ACP (n-C12:0ACP) + KDO(2)-lipid IV(A) -> acyl carrier protein + KDO(2)-lipid IV(A) with laurate  (cytosol)
   Genes: HMPREF2085_RS07215 or HMPREF2085_RS07130

6. Endotoxin Synthesis (myristoyl transferase), EC 2.3.1.-
   KDO(2)-lipid IV(A) with laurate + Myristoyl-ACP (n-C14:0ACP) -> acyl carrier protein + KDO(2)-lipid (A)  (cytosol)

7. heptosyltransferase I (LPS core synthesis), EC 2.4.1.-
   ADP-L-glycero-D-manno-heptose + KDO(2)-lipid (A) -> ADP + H+ + heptosyl-kdo2-lipidA  (cytosol)

8. heptosyltransferase II (LPS core synthesis), EC 2.4.1.-
   ADP-L-glycero-D-manno-heptose + heptosyl-kdo2-lipidA -> ADP + H+ + heptosyl-heptosyl-kdo2-lipidA  (cytosol)
   Genes: HMPREF2085_RS09635 or HMPREF2085_RS09620

9. LPS heptose kinase I (LPS core synthesis), EC 2.7.1.166
   ATP + heptosyl-heptosyl-kdo2-lipidA -> ADP + H+ + phospho-heptosyl-heptosyl-kdo2-lipidA  (cytosol)

10. heptosyltransferase III (LPS core synthesis), EC 2.4.1.-
   ADP-L-glycero-D-manno-heptose + phospho-heptosyl-heptosyl-kdo2-lipidA -> ADP + H+ + heptosyl-phospho-heptosyl-heptosyl-kdo2-lipidA  (cytosol)

11. LPS heptose kinase II (LPS core synthesis), EC 2.7.1.167
   ATP + heptosyl-phospho-heptosyl-heptosyl-kdo2-lipidA -> ADP + H+ + phospho-heptosyl-phospho-heptosyl-heptosyl-kdo2-lipidA  (cytosol)
   Genes: HMPREF2085_RS05800 or HMPREF2085_RS09625

12. 3-deoxy-D-manno-octulosonic acid transferase III (LPS core biosynthesis), EC 2.4.99.12
   CMP-3-deoxy-D-manno-octulosonate + phospho-heptosyl-phospho-heptosyl-heptosyl-kdo2-lipidA -> CMP + H+ + kdo-phospho-heptosyl-phospho-heptosyl-heptosyl-kdo2-lipidA  (cytosol)

13. rhamnosyltransferase I (LPS core biosynthesis), EC 2.4.1.-
   dTDP-L-rhamnose + kdo-phospho-heptosyl-phospho-heptosyl-heptosyl-kdo2-lipidA -> dTDP + H+ + inner core oligosaccharide lipid A (E coli)  (cytosol)

14. glucosyltransferase I (LPS core synthesis), EC 2.4.1.-
   inner core oligosaccharide lipid A (E coli) + UDPglucose -> glucosyl-inner core oligosaccharide lipid A + H+ + UDP  (cytosol)

15. galactosyltransferase I (LPS core synthesis), EC 2.4.1.-
   glucosyl-inner core oligosaccharide lipid A + UDPglucose -> galactosyl-glucosyl-inner core oligosaccharide lipid A + H+ + UDP  (cytosol)

16. glucosyltransferase II (LPS core synthesis), EC 2.4.1.-
   galactosyl-glucosyl-inner core oligosaccharide lipid A + UDPglucose -> glucosyl-galactosyl-glucosyl-inner core oligosaccharide lipid A + H+ + UDP  (cytosol)

17. glucosyltransferase III (LPS core synthesis), EC 2.4.1.-
   glucosyl-galactosyl-glucosyl-inner core oligosaccharide lipid A + UDPglucose -> glucosyl-glucosyl-galactosyl-glucosyl-inner core oligosaccharide lipid A + H+ + UDP  (cytosol)

18. heptosyltransferase IV (LPS core synthesis), EC 2.4.1.56
   ADP-L-glycero-D-manno-heptose + glucosyl-glucosyl-galactosyl-glucosyl-inner core oligosaccharide lipid A -> ADP + core oligosaccharide lipid A + H+  (cytosol)

19. 3-deoxy-D-manno-octulosonic acid transferase, EC 2.4.99.12
   CMP-3-deoxy-D-manno-octulosonate + 2,3,23-Tetrakis(beta-hydroxymyristoyl)-D-glucosaminyl-1,6-beta-D-glucosamine 1,4-bisphosphate -> CMP + H+ + KDO-lipid IV(A)  (cytosol)
   Genes: HMPREF2085_RS03290

20. sedoheptulose 7-phosphate isomerase (reversible), EC 5.3.1.-
   Sedoheptulose 7-phosphate <-> D-Glycero-D-manno-heptose 7-phosphate  (cytosol)
   Genes: HMPREF2085_RS09805

21. D-glycero-D-manno-heptose 7-phosphate kinase, EC 2.7.1.167, 2.7.7.70
   ATP + D-Glycero-D-manno-heptose 7-phosphate -> ADP + D-Glycero-D-manno-heptose 1,7-bisphosphate + H+  (cytosol)
   Genes: (HMPREF2085_RS02470 or HMPREF2085_RS07610) or (HMPREF2085_RS02470 or HMPREF2085_RS07610)

22. D-glycero-D-manno-heptose 1,7-bisphosphate phosphatase, EC 3.1.3.82, 3.1.3.83
   D-Glycero-D-manno-heptose 1,7-bisphosphate + H2O -> D-Glycero-D-manno-heptose 1-phosphate + phosphate  (cytosol)

23. D-glycero-D-manno-hepose 1-phosphate adenyltransferase, EC 2.7.1.167, 2.7.7.70
   ATP + D-Glycero-D-manno-heptose 1-phosphate + H+ -> ADP-D-glycero-D-manno-heptose + Diphosphate  (cytosol)
   Genes: (HMPREF2085_RS07610 or HMPREF2085_RS02470) or (HMPREF2085_RS02470 or HMPREF2085_RS07610)

24. ADP-D-glycero-D-manno-heptose epimerase, EC 5.1.3.20
   ADP-D-glycero-D-manno-heptose -> ADP-L-glycero-D-manno-heptose  (cytosol)
   Genes: HMPREF2085_RS02870

25. dTDP-4-dehydrorhamnose reductase, reversible, EC 1.1.1.133
   dTDP-4-dehydro-6-deoxy-L-mannose(2-) + H+ + NADPH <-> dTDP-L-rhamnose + NADP+  (cytosol)

26. UDP-3-O-acetylglucosamine deacetylase, EC 3.5.1.108
   H2O + UDP-3-O-(3-hydroxytetradecanoyl)-N-acetylglucosamine -> Acetate + UDP-3-O-(3-hydroxytetradecanoyl)-D-glucosamine  (cytosol)
   Genes: HMPREF2085_RS09345

27. UDP-3-O-(3-hydroxymyristoyl)glucosamine acyltransferase, EC 2.3.1.191
   (R)-3-Hydroxytetradecanoyl-[acyl-carrier protein] + UDP-3-O-(3-hydroxytetradecanoyl)-D-glucosamine -> acyl carrier protein + H+ + UDP-2,3-bis(3-hydroxytetradecanoyl)glucosamine  (cytosol)
   Genes: HMPREF2085_RS11875

28. Lipid A disaccaride synthase, EC 2.4.1.182
   2,3-Bis(3-hydroxytetradecanoyl)-beta-D-glucosaminyl 1-phosphate + UDP-2,3-bis(3-hydroxytetradecanoyl)glucosamine -> H+ + Lipid A Disaccharide + UDP  (cytosol)
   Genes: HMPREF2085_RS09325

29. Tetraacyldisaccharide 4kinase, EC 2.7.1.130
   ATP + Lipid A Disaccharide -> ADP + H+ + 2,3,23-Tetrakis(beta-hydroxymyristoyl)-D-glucosaminyl-1,6-beta-D-glucosamine 1,4-bisphosphate  (cytosol)
   Genes: HMPREF2085_RS06410

30. UDP-sugar hydrolase, EC 3.6.1.45
   H2O + UDP-2,3-bis(3-hydroxytetradecanoyl)glucosamine -> 2 H+ + 2,3-Bis(3-hydroxytetradecanoyl)-beta-D-glucosaminyl 1-phosphate + UMP  (cytosol)
   Genes: HMPREF2085_RS09330

Genes: HMPREF2085_RS02870, HMPREF2085_RS03290, HMPREF2085_RS07215, HMPREF2085_RS07130, HMPREF2085_RS07610, HMPREF2085_RS02470, HMPREF2085_RS05800, HMPREF2085_RS09625, HMPREF2085_RS09635, HMPREF2085_RS09620, HMPREF2085_RS08160, HMPREF2085_RS04285, HMPREF2085_RS05885, HMPREF2085_RS09325, HMPREF2085_RS09805, HMPREF2085_RS06410, HMPREF2085_RS11875, HMPREF2085_RS09345, HMPREF2085_RS09330